A KEGG organism pathway
Organism: Klebsiella planticola (Prokaryotes > Bacteria > Enterobacteria > Klebsiella)
Genes are placed on KEGG's reference pathway by orthology. The organism may not use every step.

[Reaction sequence 1]
(1) Ascorbate => L-Ascorbate 6-phosphate. Protein N(pi)-phospho-L-histidine + Ascorbate <=> Protein histidine + L-Ascorbate 6-phosphate (R07671, EC 2.7.1.194). Catalysed by ascorbate PTS system EIIA or EIIAB component: B1209_21410, B1209_24580, B1209_26585; ascorbate PTS system EIIB component: B1209_07235, B1209_21415, B1209_24585; ascorbate PTS system EIIC component: B1209_21420, B1209_24590.
(2) L-Ascorbate 6-phosphate => 3-Dehydro-L-gulonate 6-phosphate. L-Ascorbate 6-phosphate + H2O <=> 3-Dehydro-L-gulonate 6-phosphate (R07677, EC 3.1.1.-). Catalysed by L-ascorbate 6-phosphate lactonase: B1209_24595.
(3) 3-Dehydro-L-gulonate 6-phosphate => L-Xylulose 5-phosphate. 3-Dehydro-L-gulonate 6-phosphate + H+ <=> L-Xylulose 5-phosphate + CO2 (R07125, EC 4.1.1.85). Catalysed by 3-dehydro-L-gulonate-6-phosphate decarboxylase: ulaD (B1209_24575).
(4) L-Xylulose 5-phosphate => L-Ribulose 5-phosphate. L-Ribulose 5-phosphate <=> L-Xylulose 5-phosphate (R03244, EC 5.1.3.22). Catalysed by L-ribulose-5-phosphate 3-epimerase: B1209_24570.
(5) L-Ribulose 5-phosphate <=> D-Xylulose 5-phosphate (R05850, EC 5.1.3.4). Catalysed by L-ribulose-5-phosphate 4-epimerase: B1209_22860, araD (B1209_24565).

[Reaction sequence 2]
(1) UDP-glucose => UDP-glucuronate. UDP-glucose + H2O + 2 NAD+ <=> UDP-glucuronate + 2 NADH + 2 H+ (R00286, EC 1.1.1.22). Catalysed by UDPglucose 6-dehydrogenase: B1209_08330.
(2) UDP-glucuronate <=> UDP-D-galacturonate (R01385, EC 5.1.3.6). Catalysed by UDP-glucuronate 4-epimerase: B1209_08340.

[Further reactions]
* L-Galactose => L-Galactono-1,4-lactone. L-Galactose + NAD+ <=> L-Galactono-1,4-lactone + NADH + H+ (R07675, EC 1.1.1.122). Catalysed by D-threo-aldose 1-dehydrogenase: B1209_08605.
* D-Glucarate <=> 5-Dehydro-4-deoxy-D-glucarate. D-Glucarate <=> 5-Dehydro-4-deoxy-D-glucarate + H2O (R02752, EC 4.2.1.40). Catalysed by glucarate dehydratase: B1209_04995.
* D-Glucarate <=> 2-Dehydro-3-deoxy-D-glucarate. D-Glucarate <=> 2-Dehydro-3-deoxy-D-glucarate + H2O (R08056, EC 4.2.1.40). Catalysed by glucarate dehydratase: B1209_04995.
* D-Galactarate <=> 5-Dehydro-4-deoxy-D-glucarate. D-Galactarate <=> 5-Dehydro-4-deoxy-D-glucarate + H2O (R05608, EC 4.2.1.42). Catalysed by galactarate dehydratase: B1209_02945; L-talarate/galactarate dehydratase: B1209_14000.

[Compounds on the reference map, across all species]
Pyruvate; 2-Oxoglutarate; UDP-glucose; Ascorbate; GDP-mannose; myo-Inositol; UDP-glucuronate; D-Glucuronate; D-Arabinose; D-Xylulose 5-phosphate; L-Arabinose; D-Galacturonate; 2,5-Dioxopentanoate; L-Arabinonate; D-Tagaturonate; UDP-D-galacturonate; 3-Dehydro-L-gulonate; D-Arabinono-1,4-lactone; 5-Dehydro-4-deoxy-D-glucarate; 2-Dehydro-3-deoxy-L-arabinonate; L-Gulonate; D-Glucarate; D-Arabinonate; D-Galactarate; L-Gulono-1,4-lactone; Monodehydroascorbate; L-Ribulose 5-phosphate; L-Arabinono-1,4-lactone; L-Galactono-1,4-lactone; 2-Hydroxy-3-oxopropanoate; Threonate; L-Galactose; GDP-L-galactose; D-Glucuronolactone; beta-D-Glucuronoside; 3-Dehydro-L-threonate; L-xylo-Hexulonolactone; L-Xylulose 5-phosphate; 2-Dehydro-3-deoxy-D-xylonate; 2-Dehydro-3-deoxy-D-glucarate; 1-Phospho-alpha-D-galacturonate; (4R,5S)-4,5,6-Trihydroxy-2,3-dioxohexanoate; D-Glucuronate 1-phosphate; L-Xylonate; L-Lyxonate; Dehydroascorbate; Dehydro-D-arabinono-1,4-lactone; 3-Dehydro-L-gulonate 6-phosphate; L-Gulose; L-Gulose 1-phosphate; GDP-L-gulose; beta-L-Galactose 1-phosphate; L-Galactonate; L-Ascorbate 6-phosphate; D-Galactaro-1,5-lactone; D-Galactaro-1,4-lactone; L-Galactono-1,5-lactone

Name of this pathway: Ascorbate and aldarate metabolism - Klebsiella planticola
KEGG pathway rpln00053
Class: Metabolism > Carbohydrate metabolism

[Modules complete in this genome]
* Ascorbate degradation, ascorbate => D-xylulose-5P (M00550)
* UDP-GlcA/GalA biosynthesis, UDP-Glc => UDP-GlcA => UDP-GalA (M00999)

[Related pathways]
* Citrate cycle (TCA cycle); Pentose and glucuronate interconversions; Fructose and mannose metabolism; Amino sugar and nucleotide sugar metabolism; Glyoxylate and dicarboxylate metabolism
